D-alanine biosynthesis in Collinsella stercoris DSM 13279

Class: Amino-acid biosynthesis. Proteins placed by automatic annotation (unreviewed entries).

Sub-pathway: D-alanine from L-alanine
Step 1 of 1: alanine racemase (EC 5.1.1.1). Genes: alr (COLSTE_00857, B6G9W6)
  L-alanine = D-alanine [RHEA:20249]
